Pyridoxal phosphate biosynthesis in Cardinium endosymbiont cEper1 of Encarsia pergandiella

Genome GCF_000304455.1 (Bacteroidota); 2 of 8 orthologous groups present.

- SNZ1, Pyridoxal 5'-phosphate synthase subunit PdxS (COG0214; EC 4.3.3.6): AL022_RS01730 (WP_014934527.1, 293 aa)
  aldehydo-D-ribose 5-phosphate + D-glyceraldehyde 3-phosphate + L-glutamine = pyridoxal 5'-phosphate + L-glutamate + phosphate + 3 H2O + H(+)
- SNZ2, Pyridoxal 5'-phosphate synthase subunit PdxT (glutamine amidotransferase) (COG0311; EC 4.3.3.6): AL022_RS01735 (WP_014934528.1, 183 aa)
  aldehydo-D-ribose 5-phosphate + D-glyceraldehyde 3-phosphate + L-glutamine = pyridoxal 5'-phosphate + L-glutamate + phosphate + 3 H2O + H(+)
Not found in this genome: PdxB (COG1052), dxs (COG1154), pdxA (COG1995), pdxJ (COG0854), pdxK (COG2240), pdxH (COG0259)
